Peroxisome - Vibrio mimicus
KEGG pathway vmi04146
Organism: Vibrio mimicus (Prokaryotes > Bacteria > other Gammaproteobacteria > Vibrio)
The steps and any description are KEGG's general ones. This genome's genes are matched to them by orthology.
Class: Cellular Processes > Transport and catabolism

Peroxisomes are essential organelles that play a key role in redox signalling and lipid homeostasis. They contribute to many crucial metabolic processes such as fatty acid oxidation, biosynthesis of ether lipids and free radical detoxification. The biogenesis of peroxisomes starts with the early peroxins PEX3, PEX16 and PEX19 and proceeds via several steps. The import of membrane proteins into peroxisomes needs PEX19 for recognition, targeting and insertion via docking at PEX3. Matrix proteins in the cytosol are recognized by peroxisomal targeting signals (PTS) and transported to the docking complex at the peroxisomal membrane. Peroxisomes' deficiencies lead to severe and often fatal inherited peroxisomal disorders (PD). PDs are usually classified in two groups. The first group is disorders of peroxisome biogenesis which include Zellweger syndrome, and the second group is single peroxisomal enzyme deficiencies.

Genes:
AL543_06505: AMP-dependent synthetase [K01897; EC 6.2.1.3]
AL543_07235: long-chain fatty acid--CoA ligase [K01897; EC 6.2.1.3]
AL543_19190: long-chain-fatty-acid--CoA ligase FadD [K01897; EC 6.2.1.3]
AL543_10720: NAD(+) diphosphatase [K03426; EC 3.6.1.22]
AL543_11105: alanine--glyoxylate aminotransferase family protein [K00830; EC 2.6.1.44, 2.6.1.45, 2.6.1.51]
AL543_15010: NADP-dependent isocitrate dehydrogenase [K00031; EC 1.1.1.42]
AL543_17200: catalase [K03781; EC 1.11.1.6]
AL543_17190: superoxide dismutase [K04565; EC 1.15.1.1]
AL543_08305: superoxide dismutase [K04564; EC 1.15.1.1]
AL543_19545: superoxide dismutase [Fe] [K04564; EC 1.15.1.1]
